5-phospho-alpha-D-ribose 1-diphosphate biosynthesis in Brevundimonas mediterranea

Class: Metabolic intermediate biosynthesis. Proteins placed by automatic annotation (unreviewed entries).

Sub-pathway: 5-phospho-alpha-D-ribose 1-diphosphate from D-ribose 5-phosphate (route I)
Step 1 of 1: ribose-phosphate diphosphokinase (EC 2.7.6.1). Genes: prs (BREV_BREV_02557, A0A6G7EEZ7)
  D-ribose 5-phosphate + ATP = 5-phospho-alpha-D-ribose 1-diphosphate + AMP + H(+) [RHEA:15609]
